Parp12
Organism: Mus musculus (translated from human by orthology)
Evidence: text mining, prediction, high-throughput screens or automatic expansion of pathway diagrams; not curated as such by hand
Identifier: Q8BZ20
Protein name: Protein mono-ADP-ribosyltransferase PARP12

Text-mined or predicted regulation:
- Transcription factors without a cited paper, each regulates transcription of Parp12: Cebpa, E2f1, E2f4, Egr1, Esr1, Ets1, Foxa1, Gata2, Hnf4a, Sox2, Spi1, Tfap2c [PAZAR, DoRothEA confidence D]; Hsf1 [HOCOMOCO, JASPAR, ReMap, DoRothEA confidence C]; Irf2, Sox9, Tfdp1 [ReMap, DoRothEA confidence D]; Relb [ARACNe-GTEx, ReMap, DoRothEA confidence C]; Setdb1 [ENCODE-proximal, ReMap, DoRothEA confidence D]; Stat1 [ARACNe-GTEx, PAZAR, DoRothEA confidence D]